Molybdopterin biosynthesis in Calycomorphotria hydatis

Class: Cofactor biosynthesis. Proteins placed by automatic annotation (unreviewed entries).

Member: molybdopterin adenylyltransferase (EC 2.7.7.75). Genes: mog (V22_01660, A0A517T3L3)
  molybdopterin + ATP + H(+) = adenylyl-molybdopterin + diphosphate [RHEA:31331]
Member: molybdopterin molybdotransferase (EC 2.10.1.1). Genes: moeA (V22_16010, A0A517T7L6)
  adenylyl-molybdopterin + molybdate = Mo-molybdopterin + AMP + H(+) [RHEA:35047]
Member: GTP 3',8-cyclase (EC 4.1.99.22). Genes: moaA_2 (V22_07080, A0A517T529)
  GTP + AH2 + S-adenosyl-L-methionine = (8S)-3',8-cyclo-7,8-dihydroguanosine 5'-triphosphate + 5'-deoxyadenosine + L-methionine + A + H(+) [RHEA:49576]
Member: cyclic pyranopterin monophosphate synthase (EC 4.6.1.17). Genes: moaC (V22_33170, A0A517TCG1)
  (8S)-3',8-cyclo-7,8-dihydroguanosine 5'-triphosphate = cyclic pyranopterin phosphate + diphosphate [RHEA:49580]
Other members. Genes: moaD (V22_18190, A0A517T886)
